A KEGG organism pathway
Organism: Osmia bicornis bicornis (red mason bee) (Eukaryotes > Animals > Insects > Hymenoptera)
Genes are placed on KEGG's reference pathway by orthology. The organism may not use every step.

[Reactions]
* 1-Methylxanthine => 1-Methyluric acid. 1-Methylxanthine + H2O + Oxygen <=> 1-Methyluric acid + Hydrogen peroxide (R07942, EC 1.17.3.2). Catalysed by xanthine dehydrogenase/oxidase: 114872175, ry (114878382).
* 1,7-Dimethylxanthine => 1,7-Dimethyluric acid. 1,7-Dimethylxanthine + Oxygen + H2O <=> 1,7-Dimethyluric acid + Hydrogen peroxide (R07977, EC 1.17.3.2). Catalysed by xanthine dehydrogenase/oxidase: 114872175, ry.
* Theobromine => 3,7-Dimethyluric acid. Theobromine + H2O + Oxygen <=> 3,7-Dimethyluric acid + Hydrogen peroxide (R07978, EC 1.17.3.2). Catalysed by xanthine dehydrogenase/oxidase: 114872175, ry.
* 7-Methylxanthine => 7-Methyluric acid. 7-Methylxanthine + Oxygen + H2O <=> 7-Methyluric acid + Hydrogen peroxide (R07979, EC 1.17.3.2). Catalysed by xanthine dehydrogenase/oxidase: 114872175, ry.

Name of this pathway: Caffeine metabolism - Osmia bicornis bicornis (red mason bee)
KEGG pathway obb00232
Class: Metabolism > Biosynthesis of other secondary metabolites
